16S rRNA modification in Syntrophobacter fumaroxidans MPOB

Genome GCF_000014965.1 (Thermodesulfobacteriota); 11 of 16 orthologous groups present.

- RsmA, 16S rRNA A1518 and A1519 N6-dimethyltransferase RsmA/KsgA/DIM1 (COG0030; EC 2.1.1.182): SFUM_RS17115 (WP_011700110.1, 285 aa)
- RsmB, 16S rRNA C967 or C1407 C5-methylase, RsmB/RsmF family (COG0144; EC 2.1.1.176): SFUM_RS00780 (WP_011697025.1, 449 aa)
- RsmD, 16S rRNA G966 N2-methylase RsmD (COG0742; EC 2.1.1.171): SFUM_RS15505 (WP_011699829.1, 185 aa)
- RsmE, 16S rRNA U1498 N3-methylase RsmE (COG1385; EC 2.1.1.193): SFUM_RS01110 (WP_011697089.1, 254 aa)
- RsmG, 16S rRNA G527 N7-methylase RsmG (COG0357; EC 2.1.1.170): SFUM_RS05995 (WP_011698016.1, 498 aa), SFUM_RS21870 (WP_011699446.1, 220 aa)
- RmsH, 16S rRNA C1402 N4-methylase RsmH (COG0275; EC 2.1.1.199): SFUM_RS17885 (WP_011700259.1, 319 aa)
- RsmI, 16S rRNA C1402 (ribose-2'-O) methylase RsmI (COG0313; EC 2.1.1.198): SFUM_RS15575 (WP_011699843.1, 293 aa)
- RimM, 16S rRNA maturation factor RimM (COG0806): SFUM_RS15545 (WP_011699837.1, 176 aa)
- RsuA, 16S rRNA U516 or 23S rRNA U2605 pseudouridylate synthase RsuA (COG1187; EC 5.4.99.19): SFUM_RS03515 (WP_011697555.1, 250 aa)
- YbeY, 16S rRNA maturation RNase YbeY (COG0319): SFUM_RS11200 (WP_244148057.1, 159 aa)
- RlmE, 16S rRNA U1369 methylase RlmE/FtsJ (COG0293): SFUM_RS05190 (WP_011697863.1, 197 aa)
Not found in this genome: RsmC (COG2813), IMP4 (COG2136), Nop10 (COG2260), Tsr3 (COG2042), GAR1 (COG3277)
